Protoporphyrin-IX biosynthesis in Mytilus coruscus

Class: Porphyrin-containing compound metabolism. Proteins placed by automatic annotation (unreviewed entries).

Sub-pathway: 5-aminolevulinate from glycine
Step 1 of 1: 5-aminolevulinate synthase (EC 2.3.1.37). Genes: MCOR_29266 (A0A6J8CDQ5)
  succinyl-CoA + glycine + H(+) = 5-aminolevulinate + CO2 + CoA [RHEA:12921]

Sub-pathway: coproporphyrinogen-III from 5-aminolevulinate
Step 1 of 4: porphobilinogen synthase (EC 4.2.1.24). Genes: MCOR_30252 (A0A6J8CJC3)
  2 5-aminolevulinate = porphobilinogen + 2 H2O + H(+) [RHEA:24064]
Step 3 of 4: uroporphyrinogen-III synthase (EC 4.2.1.75). Genes: MCOR_22612 (A0A6J8BWM6)
  hydroxymethylbilane = uroporphyrinogen III + H2O [RHEA:18965]
Step 4 of 4: uroporphyrinogen decarboxylase (EC 4.1.1.37). Genes: MCOR_54793 (A0A6J8ESU6)
  uroporphyrinogen III + 4 H(+) = coproporphyrinogen III + 4 CO2 [RHEA:19865]

Sub-pathway: protoporphyrin-IX from protoporphyrinogen-IX
Step 1 of 1: protoporphyrinogen oxidase (EC 1.3.3.4). Genes: MCOR_46151 (A0A6J8DXE0)
  protoporphyrinogen IX + 3 O2 = protoporphyrin IX + 3 H2O2 [RHEA:25576]

Not placed at a step:
Other members. Genes: MCOR_25594 (A0A6J8C516)
